L-ornithine biosynthesis I in Chordaria linearis
Subsystem of 16bestgem Chordaria linearis, a genome-scale metabolic model of Chordaria linearis. It holds 5 reactions and 13 genes.

1. N2-Acetyl-L-ornithine amidohydrolase
   N-acetyl-L-ornithine + H2O → L-ornithine + acetate  (cytosol)
   Genes: (C_linearis_contig71_14823_1) or (C_linearis_contig11_1327_1)

2. N2-acetyl-L-ornithine:2-oxoglutarate 5-aminotransferase
   N-acetyl-L-ornithine + 2-oxoglutarate ⇌ L-glutamate + N-acetyl-L-glutamate 5-semialdehyde  (cytosol)
   Genes: (C_linearis_contig8_15500_1) or (C_linearis_contig22_5715_1)

3. N-Acetyl-L-glutamate-5-semialdehyde:NADP+ 5-oxidoreductase
   N-acetyl-L-glutamate 5-semialdehyde + NADP+ + phosphate ⇌ H+ + N-acetylglutamyl-phosphate + NADPH  (cytosol)
   Genes: (C_linearis_contig9_16535_1) or (C_linearis_contig22_5674_1) or (C_linearis_contig27_6985_1) or (C_linearis_contig26_6665_1)

4. ATP:N-acetyl-L-glutamate 5-phosphotransferase
   N-acetyl-L-glutamate + ATP ⇌ N-acetylglutamyl-phosphate + ADP  (cytosol)
   Genes: (C_linearis_contig9_16535_1) or (C_linearis_contig22_5674_1) or (C_linearis_contig66_13905_1)

5. Acetyl-CoA:L-glutamate N-acetyltransferase
   L-glutamate + acetyl-CoA ⇌ H+ + N-acetyl-L-glutamate + CoA  (cytosol)
   Genes: (C_linearis_contig53_12265_1) or (C_linearis_contig1_183_1) or (C_linearis_contig29_7332_1) or (C_linearis_contig22_5674_1) or (C_linearis_contig16_3613_1)

Genes: C_linearis_contig9_16535_1, C_linearis_contig22_5674_1, C_linearis_contig66_13905_1, C_linearis_contig71_14823_1, C_linearis_contig11_1327_1, C_linearis_contig8_15500_1, C_linearis_contig22_5715_1, C_linearis_contig27_6985_1, C_linearis_contig26_6665_1, C_linearis_contig53_12265_1, C_linearis_contig1_183_1, C_linearis_contig29_7332_1, C_linearis_contig16_3613_1